Clusters of the STRING functional association network
Organism: Collinsella aerofaciens

rRNA-binding: rplN, rpsQ, rplP, rpsC, rplV, rpsS, rplB, rplD, rplC, rpsJ, rpoC, rplE
Carbon metabolism, and Pyruvate metabolism: pfkA, glmM_1, pyk, ppc, CUN45110.1, eda, rbsK_1, glmM_2, nagB, pgi, ldh, ackA_1, ackA_2, pta, ppdK, adhE_1, rpe, dmdA, porA, ldhB, tal_1, glmS, aspC_1, fbp, fadH, glmU, prs, dxs_3, tktA_2, prpC1, eno, glcK_1, nagA, gap, pgk, tpiA, gpmI, dhaT_2, calB, CUN89624.1, etfB, etfA, fba, nadB_2, pckA, pflA, pflB_1, pflB_2, pgcA
Carbon metabolism, and Pyruvate metabolism: pfkA, pyk, ppc, CUN45110.1, eda, rbsK_1, pgi, ldh, ackA_1, ackA_2, pta, ppdK, adhE_1, rpe, dmdA, porA, ldhB, tal_1, aspC_1, fbp, fadH, dxs_3, tktA_2, prpC1, eno, glcK_1, gap, pgk, tpiA, gpmI, dhaT_2, calB, CUN89624.1, etfB, etfA, fba, nadB_2, pckA, pflA, pflB_1, pflB_2, pgcA
Pyruvate metabolism, and Electron transfer flavoprotein domain: CUN45110.1, ldh, ackA_1, ackA_2, pta, adhE_1, dmdA, porA, ldhB, aspC_1, fadH, prpC1, dhaT_2, calB, CUN89624.1, etfB, etfA, nadB_2, pflA, pflB_1, pflB_2
Mixed, incl. Citrate cycle (TCA cycle), and L-lactate/malate dehydrogenase: CUN45110.1, ldh, dmdA, porA, ldhB, aspC_1, fadH, prpC1, CUN89624.1, etfB, etfA, nadB_2
Citrate cycle (TCA cycle), and L-lactate/malate dehydrogenase: ldh, dmdA, porA, ldhB, aspC_1, prpC1, nadB_2
Electron transfer flavoprotein domain, and NADH:flavin oxidoreductase / NADH oxidase family: CUN45110.1, fadH, CUN89624.1, etfB, etfA
Ribosomal subunit, and K Homology domain, type 2: rplP, rpsC, rplV, rpsS, rplB
Butanoate metabolism, and Fatty acid degradation: adhE_1, dhaT_2, calB, pflA, pflB_1, pflB_2
Glycolytic process, and Pentose phosphate pathway: pfkA, pyk, ppc, pgi, ppdK, rpe, tal_1, fbp, dxs_3, tktA_2, eno, gap, pgk, tpiA, gpmI, fba, pckA
Glycolytic process, and Pentose phosphate pathway: pfkA, pgi, rpe, tal_1, fbp, dxs_3, tktA_2, gap, pgk, tpiA, gpmI, fba
Pentose phosphate pathway: pfkA, pgi, tal_1, fbp, fba
Pyruvate/Phosphoenolpyruvate kinase-like domain superfamily, and Secreted: pyk, ppc, ppdK, eno, pckA
Phosphoglucosamine mutase activity, and N-acetylglucosamine metabolic process: glmM_1, glmM_2, nagB, glmS, nagA
Fatty acid metabolism, and Fatty acid metabolism: accD, accC, fabZ, accB, fabF, fabG_1, baeE, CUN34183.1, acpXL, fabH, birA, plsX, fabG_3, lvr, fabG_5
Fatty acid metabolism, and Fatty acid metabolism: accD, accC, fabZ, accB, fabF, fabG_1, baeE, CUN34183.1, acpXL, birA
Fatty acid metabolism: fabZ, fabF, baeE, CUN34183.1, acpXL
Helix_turn _helix lactose operon repressor: ccpA, rbsR, lacI_1, lacI_2, lacI_3
Mixed, incl. Aromatic amino acid family biosynthetic process, and AAA domain: recN, tlyA, nusB, CUN37456.1, CUN37520.1, CUN37540.1, aroK, nagD, yceG, yqgF, alaS, yhhT, CUN37753.1, CUN37768.1, rarA, dgt, CUN37837.1, CUN53236.1, CUN53261.1, aroQ, aroE, pheA, aroC, aroA, aroB, tyrC, aroF, aroG
Mostly uncharacterized, incl. RNA capping, and dGTP metabolic process: CUN37520.1, nagD, yceG, yqgF, alaS, yhhT, CUN37753.1, CUN37768.1, rarA, dgt, CUN37837.1
Mixed, incl. dGTP metabolic process, and RuvB-like P-loop domain: yhhT, CUN37753.1, CUN37768.1, rarA, dgt, CUN37837.1
Mixed, incl. RNA capping, and Adaptive Immune System: CUN37520.1, nagD, yceG, yqgF, alaS
Aromatic amino acid family biosynthetic process: CUN37540.1, aroK, aroQ, aroE, pheA, aroC, aroA, aroB, tyrC, aroF, aroG
Chorismate metabolic process: aroE, pheA, aroC, aroA, aroB, tyrC
Mixed, incl. DNA repair, and FAD/NAD(P)-binding domain superfamily: CUN33608.1, CUN34438.1, sotB, CUN35690.1, nfo, ung, uvrA_1, nsrR, mutY, pdg, ruvC, ruvA, ruvB, CUN71886.1, exoA, coaE, slt, uvrB, CUN87294.1, CUN87333.1, minD_2, CUN87410.1, uvrA_2, ybaK, murJ, uvrC, CUN91844.1, vsr, CUN97594.1
Mixed, incl. SOS response, and Sulfatase: CUN33608.1, CUN35690.1, uvrA_1, ruvC, ruvA, ruvB, CUN71886.1, coaE, slt, uvrB, CUN87294.1, CUN87333.1, minD_2, CUN87410.1, uvrA_2, ybaK, murJ, uvrC
Mixed, incl. Excinuclease repair complex, and Sulfatase: uvrA_1, coaE, slt, uvrB, CUN87294.1, CUN87333.1, minD_2, CUN87410.1, uvrA_2, ybaK, murJ, uvrC
Excinuclease repair complex, and Aminoacyl-tRNA editing domain: uvrA_1, uvrB, uvrA_2, ybaK, murJ, uvrC
Mixed, incl. Large ribosomal subunit, and KOW (Kyprides, Ouzounis, Woese) motif.: rplX, rpmC, rplW, rplO, rpmD, rplR, rplF
Holliday junction helicase complex, and Domain of unknown function DUF262: CUN33608.1, CUN35690.1, ruvC, ruvA, ruvB
Mixed, incl. Base-excision repair, and Base excision repair: CUN34438.1, sotB, nfo, ung, nsrR, mutY, pdg, exoA, CUN91844.1, vsr, CUN97594.1
Base-excision repair, and Endodeoxyribonuclease activity, producing 5-phosphomonoesters: nfo, ung, nsrR, mutY, pdg, exoA
Mixed, incl. Exonuclease activity, and Transmembrane: CUN33689.1, CUN35248.1, dtd, murI, CUN35307.1, CUN35711.1, CUN37107.1, CUN37422.1, icaA, CUN41696.1, traC, CUN42688.1, gla, CUN49408.1, CUN49676.1, dagK, CUN49758.1, xseA, xseB, hinT, CUN49911.1, CUN53143.1, CUN53766.1, ugtP, CUN58386.1, mscL, CUN65073.1, CUN66324.1, CUN69111.1, CUN71153.1, ssuB, CUN71208.1, CUN71234.1, CUN71519.1, CUN71575.1, CUN71602.1, CUN71629.1, CUN72376.1, CUN72398.1, CUN74085.1, CUN74985.1, citA, CUN76496.1, CUN79195.1, CUN81856.1, CUN82046.1, CUN86140.1, ispB, CUN89172.1, immR_2, CUN89246.1, CUN89270.1, speE, CUN96964.1, CUN97929.1
Mostly uncharacterized, incl. Double-stranded DNA binding, and Glycosyl transferase family 2: CUN33689.1, CUN35248.1, dtd, murI, CUN35307.1, CUN35711.1, CUN37107.1, icaA, CUN41696.1, CUN42688.1, gla, CUN49408.1, CUN53143.1, CUN53766.1, CUN58386.1, mscL, CUN65073.1, CUN66324.1, CUN69111.1, CUN71153.1, ssuB, CUN71208.1, CUN71234.1, CUN71519.1, CUN71575.1, CUN72376.1, CUN72398.1, CUN74085.1, CUN74985.1, citA, CUN76496.1, CUN79195.1, CUN81856.1, CUN82046.1, CUN86140.1, ispB, CUN89172.1, immR_2, CUN89246.1, CUN89270.1, speE, CUN96964.1, CUN97929.1
Mostly uncharacterized, incl. Glycosyl transferase family 2, and GtrA-like protein: CUN35248.1, dtd, murI, CUN35307.1, CUN35711.1, CUN37107.1, icaA, CUN49408.1, CUN53143.1, CUN53766.1, CUN58386.1, mscL, CUN65073.1, CUN71519.1, CUN71575.1, CUN72376.1, CUN72398.1, CUN74085.1, CUN74985.1, citA, CUN76496.1, CUN79195.1, CUN82046.1, CUN86140.1, ispB, CUN89172.1, immR_2, CUN89246.1, CUN89270.1, speE, CUN96964.1, CUN97929.1
Mostly uncharacterized, incl. Recombinational repair, and Tetratricopeptide-like helical domain superfamily: CUN37107.1, icaA, CUN49408.1, CUN53766.1, CUN58386.1, CUN65073.1, CUN71519.1, CUN71575.1, CUN74085.1, CUN74985.1, citA, CUN76496.1, CUN79195.1, CUN82046.1, CUN86140.1, ispB, CUN89172.1, immR_2, CUN89246.1, CUN89270.1, speE, CUN96964.1, CUN97929.1
Mixed, incl. Recombinational repair, and Tetratricopeptide-like helical domain superfamily: CUN37107.1, icaA, CUN49408.1, CUN53766.1, CUN58386.1, CUN65073.1, CUN71519.1, CUN71575.1, CUN74085.1, CUN74985.1, citA, CUN76496.1, CUN79195.1, CUN82046.1, CUN86140.1, ispB, CUN96964.1, CUN97929.1
Mixed, incl. Glycosyl transferase family 2, and Lysyltransferase activity: CUN37107.1, icaA, CUN49408.1, CUN53766.1, citA, CUN79195.1, CUN82046.1, CUN86140.1, ispB, CUN97929.1
Mixed, incl. Mannosyl-glycoprotein endo-beta-N-acetylglucosaminidase, and Terpenoid backbone biosynthesis: CUN49408.1, citA, CUN82046.1, CUN86140.1, ispB
Mixed, incl. Putative ABC-transporter type IV, and Cell adhesion: CUN58386.1, CUN65073.1, CUN74985.1, CUN76496.1, CUN96964.1
